Pathway: Degradation of flavonoids - Pseudomonas luteola
KEGG pathway plul00946
Organism: Pseudomonas luteola (Prokaryotes > Bacteria > other Gammaproteobacteria > Pseudomonas)
Projected from a reference pathway through KEGG orthologs, so not all of it need apply to this organism.
Class: Metabolism > Biosynthesis of other secondary metabolites

[Reactions]
- Daidzin => Daidzein. Daidzin + H2O <=> Daidzein + beta-D-Glucose (R13051, EC 3.2.1.21). Catalysed by beta-glucosidase: FOB45_06540, FOB45_06930, FOB45_26705, bglX (FOB45_15660), FOB45_16225.
- Genistin => Genistein. Genistin + H2O <=> Genistein + beta-D-Glucose (R13052, EC 3.2.1.21). Catalysed by beta-glucosidase: FOB45_06540, FOB45_06930, FOB45_26705, bglX, FOB45_16225.
- Isoquercitrin => Quercetin. Isoquercitrin + H2O <=> Quercetin + beta-D-Glucose (R13065, EC 3.2.1.21). Catalysed by beta-glucosidase: FOB45_06540, FOB45_06930, FOB45_26705, bglX, FOB45_16225.
- Naringenin 7-O-beta-D-glucoside => Naringenin. Naringenin 7-O-beta-D-glucoside + H2O <=> Naringenin + beta-D-Glucose (R13081, EC 3.2.1.21). Catalysed by beta-glucosidase: FOB45_06540, FOB45_06930, FOB45_26705, bglX, FOB45_16225.
